Oleoresin sesquiterpene volatiles biosynthesis

Organism: Phoenix dactylifera
Source: Plant Reactome R-PDA-1119328; GO: sesquiterpene biosynthetic process (GO:0051762)

Inferred computationally, by protein orthology, from the curated rice pathway; names of forms and residue numbers follow that pathway's proteins.

Parent pathway: Secondary metabolism

Steps:

1. trans->(E)-beta-caryophyllene+diphosphate
Inputs: FAPP
Outputs: PPi + (E)-beta-caryophyllene
Location: plastid stroma
Catalysed by: Homologues of ent-sandaracopimaradiene synthase (LOC_OS12G30824.1), carbon-oxygen lyase activity, acting on phosphates (EC 4.2.3)
Where:
  FAPP = 2-trans,6-trans-farnesyl diphosphate(3-)
  (E)-beta-caryophyllene = (-)-beta-caryophyllene
  Homologues of ent-sandaracopimaradiene synthase (LOC_OS12G30824.1) = any of PDK_30s746451g002, PDK_30s1141531g003

Genes (2): PDK_30s1141531g003, PDK_30s746451g002